L-lysine degradation via saccharopine pathway in Peteryoungia glycinendophytica

Class: Amino-acid degradation. Proteins placed by automatic annotation (unreviewed entries).

Sub-pathway: glutaryl-CoA from L-lysine
Step 6 of 6: dihydrolipoyllysine-residue succinyltransferase (EC 2.3.1.61). Genes: odhB (FJQ55_15610, A0A504TX50)
  N(6)-[(R)-dihydrolipoyl]-L-lysyl-[protein] + succinyl-CoA = N(6)-[(R)-S(8)-succinyldihydrolipoyl]-L-lysyl-[protein] + CoA [RHEA:15213]
